Pyruvate metabolism in Acinetobacter gerneri DSM 14967 CIP 107464
Subsystem of EMBL GEMs Acinetobacter gerneri DSM 14967 CIP 107464, a genome-scale metabolic model of Acinetobacter gerneri DSM 14967 CIP 107464. It holds 10 reactions and 16 genes.
The model file names no subsystems; reactions are grouped by the subsystem or pathway that their identifiers have in BiGG, VMH, KEGG or MetaCyc, so a group may be only a fragment of its pathway.

1. Acetate kinase (ACKr), EC 2.7.2.15
   Acetate + ATP <-> Acetyl phosphate + ADP  (cytosol)
   Genes: F960_RS00990 or purT

2. Phosphotransacetylase (PTAr), EC 2.3.1.8
   Acetyl-CoA + Phosphate <-> Acetyl phosphate + CoA  (cytosol)
   Genes: pta

3. Acetyl-CoA synthetase (ACS), EC 6.2.1.1
   Acetate + ATP + CoA -> Acetyl-CoA + AMP + Diphosphate  (cytosol)
   Genes: acs

4. Acetaldehyde dehydrogenase (acetylating) (ACALD), EC 1.2.1.10
   Acetaldehyde + CoA + NAD+ <-> Acetyl-CoA + H+ + NADH  (cytosol)
   Genes: F960_RS02025 or F960_RS09130 or F960_RS16255

5. Succinyl-CoA:acetate CoA transferase (SUCOAACTr), EC 2.8.3.18
   Acetate + Succinyl-CoA <-> Acetyl-CoA + Succinate  (cytosol)
   Genes: scpC or scpC

6. D-Lactaldehyde NAD+ oxidoreductase (glutathione-formylating) (LALDO)
   Reduced glutathione + D-Lactaldehyde + NAD+ <-> H+ + (R)-S-Lactoylglutathione + NADH  (cytosol)
   Genes: F960_RS12080

7. D-lactate dehydrogenase (LDH_D), EC 1.1.1.28
   D-Lactate + NAD+ <-> H+ + NADH + Pyruvate  (cytosol)
   Genes: dld

8. Pyruvate decarboxylase (PYRDC), EC 4.1.1.1
   H+ + Pyruvate -> Acetaldehyde + CO2  (cytosol)
   Genes: F960_RS07125

9. Alcohol dehydrogenase  reverse rxn  acetaldehyde   ethanol (ALCD2ir), EC 1.1.1.71
   Acetaldehyde + H+ + NADH -> Ethanol + NAD+  (cytosol)
   Genes: F960_RS02125 or F960_RS05460

10. Alcohol dehydrogenase (ethanol) (ALCD2x), EC 1.1.1.71
   Ethanol + NAD+ <-> Acetaldehyde + H+ + NADH  (cytosol)
   Genes: F960_RS02025 or F960_RS02125 or F960_RS05460 or F960_RS09460 or F960_RS12080 or F960_RS13540 or mdh